UDP-alpha-D-glucuronate biosynthesis in Methylocucumis oryzae

Class: Nucleotide-sugar biosynthesis. Proteins placed by automatic annotation (unreviewed entries).

Sub-pathway: UDP-alpha-D-glucuronate from UDP-alpha-D-glucose
Step 1 of 1: UDP-glucose 6-dehydrogenase (EC 1.1.1.22). Genes: VZ94_00085 (A0A0F3IRB7)
  UDP-alpha-D-glucose + 2 NAD(+) + H2O = UDP-alpha-D-glucuronate + 2 NADH + 3 H(+) [RHEA:23596]
